Organism: Geopseudomonas sagittaria. Proteins placed by automatic annotation (unreviewed entries).

Other members. Genes: SAMN05216229_1196 (A0A1I5Y4F3), SAMN05216229_1197 (A0A1I5Y4G7)

Pathway: methylamine degradation (one-carbon metabolism) in Geopseudomonas sagittaria.
